UMP biosynthesis via de novo pathway in Deinococcus irradiatisoli

Class: Pyrimidine metabolism. Proteins placed by automatic annotation (unreviewed entries).

Sub-pathway: (S)-dihydroorotate from bicarbonate
Step 1 of 3: carbamoyl-phosphate synthase (glutamine-hydrolyzing) (EC 6.3.5.5); glutaminase (EC 3.5.1.2). Genes: carA (DKM44_06835, A0A2Z3JMS8)
  hydrogencarbonate + L-glutamine + 2 ATP + H2O = carbamoyl phosphate + L-glutamate + 2 ADP + phosphate + 2 H(+) [RHEA:18633]
  L-glutamine + H2O = L-glutamate + NH4(+) [RHEA:15889]
Step 1 of 3: carbamoyl-phosphate synthase (glutamine-hydrolyzing) (EC 6.3.5.5); carbamoyl-phosphate synthase (ammonia) (EC 6.3.4.16). Genes: carB (DKM44_05510, A0A2Z3JC72)
  hydrogencarbonate + L-glutamine + 2 ATP + H2O = carbamoyl phosphate + L-glutamate + 2 ADP + phosphate + 2 H(+) [RHEA:18633]
  hydrogencarbonate + NH4(+) + 2 ATP = carbamoyl phosphate + 2 ADP + phosphate + 2 H(+) [RHEA:18029]
Step 2 of 3: aspartate carbamoyltransferase (EC 2.1.3.2). Genes: pyrB (DKM44_04590, A0A2Z3JLC5)
  carbamoyl phosphate + L-aspartate = N-carbamoyl-L-aspartate + phosphate + H(+) [RHEA:20013]
Step 3 of 3: dihydroorotase (EC 3.5.2.3). Genes: pyrC (DKM44_04580, A0A2Z3JF30)
  (S)-dihydroorotate + H2O = N-carbamoyl-L-aspartate + H(+) [RHEA:24296]

Sub-pathway: orotate from (S)-dihydroorotate (quinone route)
Step 1 of 1: dihydroorotate dehydrogenase (quinone) (EC 1.3.5.2). Genes: pyrD (DKM44_07285, A0A2Z3JKV1)
  (S)-dihydroorotate + a quinone = orotate + a quinol [RHEA:30187]

Sub-pathway: UMP from orotate
Step 1 of 2: orotate phosphoribosyltransferase (EC 2.4.2.10). Genes: pyrE (DKM44_08175, A0A2Z3JQG2)
  orotidine 5'-phosphate + diphosphate = orotate + 5-phospho-alpha-D-ribose 1-diphosphate [RHEA:10380]
Step 2 of 2: orotidine-5'-phosphate decarboxylase (EC 4.1.1.23). Genes: pyrF (DKM44_09885, A0A2Z3JHG9)
  orotidine 5'-phosphate + H(+) = UMP + CO2 [RHEA:11596]
